# Arginine biosynthesis - Vreelandella piezotolerans
KEGG pathway hpiz00220
Organism: Vreelandella piezotolerans (Prokaryotes > Bacteria > other Gammaproteobacteria > Vreelandella)
The steps and any description are KEGG's general ones. This genome's genes are matched to them by orthology.
Class: Metabolism > Amino acid metabolism

## Ornithine biosynthesis, glutamate => ornithine (module M00028, complete in this genome)
(1) L-Glutamate => N-Acetyl-L-glutamate. Acetyl-CoA + L-Glutamate <=> CoA + N-Acetyl-L-glutamate (R00259, EC 2.3.1.1). Catalysed by glutamate N-acetyltransferase / amino-acid N-acetyltransferase: argJ (GYM47_10500); amino-acid N-acetyltransferase: argA (GYM47_03830).
(2) N-Acetyl-L-glutamate => N-Acetyl-L-glutamate 5-phosphate. ATP + N-Acetyl-L-glutamate <=> ADP + N-Acetyl-L-glutamate 5-phosphate (R02649, EC 2.7.2.8). Catalysed by acetylglutamate kinase: argB (GYM47_02580).
(3) N-Acetyl-L-glutamate 5-phosphate => N-Acetyl-L-glutamate 5-semialdehyde. N-Acetyl-L-glutamate 5-semialdehyde + Orthophosphate + NADP+ <=> N-Acetyl-L-glutamate 5-phosphate + NADPH + H+ (R03443, EC 1.2.1.38). Catalysed by N-acetyl-gamma-glutamyl-phosphate reductase: GYM47_18105.
(4) N-Acetyl-L-glutamate 5-semialdehyde => N-Acetylornithine. N-Acetylornithine + 2-Oxoglutarate <=> N-Acetyl-L-glutamate 5-semialdehyde + L-Glutamate (R02283, EC 2.6.1.11). Catalysed by acetylornithine/N-succinyldiaminopimelate aminotransferase: GYM47_12760.
(5) N-Acetylornithine => L-Ornithine. N-Acetylornithine + H2O <=> Acetate + L-Ornithine (R00669, EC 3.5.1.16). Catalysed by acetylornithine deacetylase: argE (GYM47_01265). Alternatively: N-Acetylornithine + L-Glutamate <=> L-Ornithine + N-Acetyl-L-glutamate (R02282, EC 2.3.1.35). Catalysed by glutamate N-acetyltransferase / amino-acid N-acetyltransferase: argJ.

## Arginine biosynthesis, ornithine => arginine (module M00844, complete in this genome)
(1) Carbamoyl phosphate + L-Ornithine => L-Citrulline. Carbamoyl phosphate + L-Ornithine <=> Orthophosphate + L-Citrulline (R01398, EC 2.1.3.3). Catalysed by ornithine carbamoyltransferase: argF (GYM47_06280).
(2) L-Citrulline + L-Aspartate => N-(L-Arginino)succinate. ATP + L-Citrulline + L-Aspartate <=> AMP + Diphosphate + N-(L-Arginino)succinate (R01954, EC 6.3.4.5). Catalysed by argininosuccinate synthase: GYM47_09235.
(3) N-(L-Arginino)succinate => L-Arginine + Fumarate. N-(L-Arginino)succinate <=> Fumarate + L-Arginine (R01086, EC 4.3.2.1). Catalysed by argininosuccinate lyase: argH (GYM47_17165).

## Ornithine-ammonia cycle (module M00978, partly present)
(1) Ammonia => L-Glutamine. ATP + L-Glutamate + Ammonia <=> ADP + Orthophosphate + L-Glutamine (R00253, EC 6.3.1.2). Catalysed by glutamine synthetase: glnA (GYM47_01185).
(2) L-Glutamine => Carbamoyl phosphate. 2 ATP + L-Glutamine + HCO3- + H2O <=> 2 ADP + Orthophosphate + L-Glutamate + Carbamoyl phosphate (R00575, EC 6.3.5.5). Catalysed by carbamoyl-phosphate synthase large subunit: carB (GYM47_01700); carbamoyl-phosphate synthase small subunit: carA (GYM47_01695).
(3) Carbamoyl phosphate => L-Citrulline. Reaction R01398 (argF), as in step 1 of module M00844.
(4) L-Citrulline => N-(L-Arginino)succinate. Reaction R01954 (GYM47_09235), as in step 2 of module M00844.
(5) N-(L-Arginino)succinate => L-Arginine. Reaction R01086 (argH), as in step 3 of module M00844.
(6) L-Arginine => CO2 + Ammonia. Reaction R13308. No gene is listed for this step.

## Further reactions
- N-Acetyl-L-citrulline => L-Citrulline. N-Acetyl-L-citrulline + H2O <=> Acetate + L-Citrulline (R09107, EC 3.5.1.16). Catalysed by acetylornithine deacetylase: argE.
- L-Glutamate <=> Ammonia. L-Glutamate + NAD+ + H2O <=> 2-Oxoglutarate + Ammonia + NADH + H+ (R00243, EC 1.4.1.2). Catalysed by glutamate dehydrogenase: GYM47_05380.
- L-Glutamate <=> Ammonia. L-Glutamate + NADP+ + H2O <=> 2-Oxoglutarate + Ammonia + NADPH + H+ (R00248, EC 1.4.1.4). Catalysed by glutamate dehydrogenase (NADP+): GYM47_01355.
- L-Glutamine => Ammonia. L-Glutamine + H2O <=> L-Glutamate + Ammonia (R00256, EC 3.5.1.2, 6.3.5.5). Catalysed by glutaminase: GYM47_07135; carbamoyl-phosphate synthase large subunit: carB; carbamoyl-phosphate synthase small subunit: carA.
- Urea <=> Urea-1-carboxylate. ATP + Urea + HCO3- <=> ADP + Orthophosphate + Urea-1-carboxylate (R00774, EC 6.3.4.6). Catalysed by urea/guanidine carboxylase: uca (GYM47_11010).
- Urea-1-carboxylate => CO2. Urea-1-carboxylate + H2O <=> 2 CO2 + 2 Ammonia (R00005, EC 3.5.1.54). Catalysed by allophanate hydrolase: atzF (GYM47_11025).
- Urea => Ammonia + HCO3-. Urea + 2 H2O <=> HCO3- + 2 Ammonia (R13420, EC 3.5.1.5). Catalysed by urease subunit alpha: ureC (GYM47_16480); urease subunit beta: GYM47_16485; urease subunit gamma: ureA (GYM47_16490).
- 2-Oxoglutarate => L-Glutamate. L-Alanine + 2-Oxoglutarate <=> Pyruvate + L-Glutamate (R00258, EC 2.6.1.2). Catalysed by alanine-synthesizing transaminase: GYM47_05420.
- 2-Oxoglutarate => L-Glutamate. L-Aspartate + 2-Oxoglutarate <=> Oxaloacetate + L-Glutamate (R00355, EC 2.6.1.1). Catalysed by aspartate aminotransferase: GYM47_07675.

## Modules complete in this genome
- Ornithine biosynthesis, glutamate => ornithine (M00028)
- Arginine biosynthesis, ornithine => arginine (M00844)
